Path2Models BMID000000140951: Methane metabolism
Organism: Lodderomyces elongisporus (strain ATCC 11503 / CBS 2605 / JCM 1781 / NBRC 1676 / NRRL YB-4239)
23 reactions and 32 genes.
The model assigns no subsystems; reactions are grouped by the KEGG pathway of their KEGG reaction, so a group may be only a fragment of its pathway. Arrows are two-way because the pipeline did not curate directions.

- D-fructofuranose 1,6-bisphosphate(4-) <=> D-glyceraldehyde 3-phosphate + glycerone phosphate in the intracellular. D-fructose-1,6-bisphosphate D-glyceraldehyde-3-phosphate-lyase (glycerone-phosphate-forming) (EC 4.1.2.13), encoded by LELG_04341. KEGG R01068, R01070.
- H(+) + ADP + glycerone phosphate <=> ATP + glycerone in the intracellular. ATP:glycerone phosphotransferase (EC 2.7.1.29), encoded by LELG_03591. KEGG R01011.
- H(+) + D-fructofuranose 1,6-bisphosphate(4-) + ADP <=> ATP + beta-D-fructofuranose 6-phosphate(2-) in the intracellular. ATP:D-fructose-6-phosphate 1-phosphotransferase (EC 2.7.1.11), encoded by LELG_04039 or LELG_05055 or LELG_02957. KEGG R00756, R04779.
- H2O + D-fructofuranose 1,6-bisphosphate(4-) <=> beta-D-fructofuranose 6-phosphate(2-) + phosphate in the intracellular. D-Fructose-1,6-bisphosphate 1-phosphohydrolase (EC 3.1.3.11), encoded by LELG_02957 or LELG_04039 or LELG_05055. KEGG R00762, R04780.
- diphosphate(3-) + AMP + acetyl-CoA(4-) <=> CoA + acetate + ATP in the intracellular. Acetate:CoA ligase (AMP-forming) (EC 6.2.1.1), encoded by LELG_01667 or LELG_02490. KEGG R00235.
- 2-oxoglutarate + O-phospho-L-serine <=> 3-phospho-hydroxypyruvate + L-glutamate in the intracellular. 3-Phosphoserine:2-oxoglutarate aminotransferase (EC 2.6.1.52), encoded by LELG_01875. KEGG R04173.
- H(+) + NADH(2-) + 3-phospho-hydroxypyruvate <=> 3-phospho-D-glycerate + NAD(+) in the intracellular. 3-Phospho-D-glycerate:NAD+ 2-oxidoreductase (EC 1.1.1.95), encoded by LELG_00443. KEGG R01513.
- 3-phospho-D-glycerate <=> 2-phospho-D-glycerate in the intracellular. 2-Phospho-D-glycerate 2,3-phosphomutase (EC 5.4.2.1, 5.4.2.4), encoded by LELG_01314 or LELG_01477 or LELG_01671 or LELG_01856. KEGG R01518.
- H2O + phosphoenolpyruvate <=> 2-phospho-D-glycerate in the intracellular. 2-phospho-D-glycerate hydro-lyase (phosphoenolpyruvate-forming) (EC 4.2.1.11), encoded by LELG_00641. KEGG R00658.
- H(+) + NADH(2-) + oxaloacetate <=> NAD(+) + (S)-malate in the intracellular. (S)-malate:NAD+ oxidoreductase (EC 1.1.1.299, 1.1.1.37, 1.1.1.38), encoded by LELG_00466 or LELG_02620 or LELG_04196. KEGG R00342.
- formate + NAD(+) <=> NADH(2-) + CO(2) in the intracellular. Formate:NAD+ oxidoreductase (EC 1.2.1.2), encoded by LELG_03473. KEGG R00519.
- H(+) + CO(2) + reduced ferredoxin + acetyl-CoA(4-) <=> CoA + oxidized ferredoxin + pyruvate in the intracellular. pyruvate:ferredoxin 2-oxidoreductase (CoA-acetylating) (EC 1.2.7.-, 1.2.7.1), encoded by LELG_03156 or LELG_04443 or LELG_05020 or LELG_05646. KEGG R01196.
- H2O + pyruvate + ATP <=> 2 H(+) + AMP + phosphoenolpyruvate + phosphate in the intracellular. ATP:pyruvate,water phosphotransferase (EC 2.7.9.2), encoded by LELG_00780. KEGG R00199.
- H(+) + oxaloacetate + phosphate <=> CO(2) + H2O + phosphoenolpyruvate in the intracellular. phosphate:oxaloacetate carboxy-lyase (adding phosphate;phosphoenolpyruvate-forming) (EC 4.1.1.31), encoded by LELG_00055. KEGG R00345.
- H(+) + NADH(2-) + S-formylglutathionate(1-) <=> S-(hydroxymethyl)glutathione(1-) + NAD(+) in the intracellular. S-(hydroxymethyl)glutathione dehydrogenase (EC 1.-.-.-, 1.1.1.284), encoded by LELG_05277. KEGG R06983.
- H(+) + NADH(2-) + formaldehyde <=> methanol + NAD(+) in the intracellular. methanol:NAD+ oxidoreductase (EC 1.1.1.244), encoded by LELG_00917. KEGG R00605.
- hydrogen peroxide + formaldehyde <=> methanol + dioxygen in the intracellular. Methanol:oxygen oxidereductase (EC 1.1.3.13), encoded by LELG_00917. KEGG R00608.
- 2 H(+) + 2 ferrocytochrome c + formaldehyde <=> methanol + 2 ferricytochrome c in the intracellular. methanol:ferricytochrome-c oxidoreductase (EC 1.1.2.7), encoded by LELG_00917. KEGG R01146.
- H2O + O-phospho-L-serine <=> L-serine + phosphate in the intracellular. O-phospho-L-serine phosphohydrolase (EC 3.1.3.2, 3.1.3.26, 3.1.3.3, 3.1.3.8), encoded by LELG_01089. KEGG R00582.
- L-serine + glyoxylate <=> glycine + 3-hydroxypyruvate in the intracellular. L-Serine:glyoxylate aminotransferase (EC 2.6.1.45), encoded by LELG_04960 or LELG_04935 or LELG_05159. KEGG R00588.
- (6R)-5,10-methylenetetrahydrofolate + H2O + glycine <=> L-serine + (6S)-5,6,7,8-tetrahydrofolate in the intracellular. 5,10-Methylenetetrahydrofolate:glycine hydroxymethyltransferase (EC 2.1.2.1), encoded by LELG_04935 or LELG_05159 or LELG_04801. KEGG R00945.
- H2O + glycine + 5,10-methylenetetrahydromethanopterin(3-) <=> L-serine + 5,6,7,8-tetrahydromethanopterin(3-) in the intracellular. 5,10-methylenetetrahydromethanopterin:glycine hydroxymethyltransferase (EC 2.1.2.-, 2.1.2.1), encoded by LELG_04935 or LELG_05159. KEGG R09099.
- H2O + S-formylglutathionate(1-) <=> H(+) + formate + glutathione in the intracellular. S-Formylglutathione hydrolase (EC 3.1.2.12), encoded by LELG_05350. KEGG R00527.

Genes: LELG_04341, LELG_00641, LELG_01314, LELG_01477, LELG_01671, LELG_01856, LELG_04039, LELG_05055, LELG_02957, LELG_01667, LELG_02490, LELG_00466, LELG_02620, LELG_04196, LELG_04960, LELG_04935, LELG_05159, LELG_00443, LELG_01875, LELG_01089, LELG_04801, LELG_03591, LELG_03473, LELG_05350, LELG_05277, LELG_00917, LELG_03156, LELG_04443, LELG_05020, LELG_05646, LELG_00055, LELG_00780